A KEGG organism pathway
Organism: Methylotenera mobilis (Prokaryotes > Bacteria > Betaproteobacteria > Methylotenera)
Derived from the reference map by orthology, which does not show that the pathway is active here.

[Reactions]
- Succinate + Quinone => Fumarate + Hydroquinone. Quinone + Succinate <=> Hydroquinone + Fumarate (R02164, EC 1.3.5.1). Catalysed by succinate dehydrogenase flavoprotein subunit: Mmol_0759; succinate dehydrogenase iron-sulfur subunit: Mmol_0760; succinate dehydrogenase cytochrome b subunit: Mmol_0757; succinate dehydrogenase membrane anchor subunit: Mmol_0758.
- Ubiquinone + NADH + H+ => Ubiquinol + NAD+. Ubiquinone + NADH + H+ + 4 H+ <=> Ubiquinol + NAD+ + 4 H+ (R11945, EC 7.1.1.2). Catalysed by NADH-quinone oxidoreductase subunit A: Mmol_1606; NADH-quinone oxidoreductase subunit B: Mmol_1605; NADH-quinone oxidoreductase subunit C: Mmol_1604; NADH-quinone oxidoreductase subunit D: Mmol_1603; NADH-quinone oxidoreductase subunit E: Mmol_1602; NADH-quinone oxidoreductase subunit F: Mmol_1601; NADH-quinone oxidoreductase subunit G: Mmol_1600; NADH-quinone oxidoreductase subunit H: Mmol_1599; NADH-quinone oxidoreductase subunit I: Mmol_1598; NADH-quinone oxidoreductase subunit J: Mmol_1597; NADH-quinone oxidoreductase subunit K: Mmol_1596; NADH-quinone oxidoreductase subunit L: Mmol_1595; NADH-quinone oxidoreductase subunit M: Mmol_1594; NADH-quinone oxidoreductase subunit N: Mmol_1593.

[Other genes on the map]
- Mmol_2044: FAD-dependent pyridine nucleotide-disulphide oxidoreductase [K03885; EC 1.6.5.9]
- Mmol_0326: ubiquinol-cytochrome c reductase, iron-sulfur subunit [K00411; EC 7.1.1.8]
- Mmol_0327: Cytochrome b/b6 domain protein [K00412]
- Mmol_0328: cytochrome c1 [K00413]
- Mmol_0546: protoheme IX farnesyltransferase [K02257; EC 2.5.1.141]
- Mmol_1053: conserved hypothetical protein [K02277; EC 7.1.1.9]
- Mmol_0551: Cytochrome-c oxidase [K02276; EC 7.1.1.9]
- Mmol_0553: cytochrome c oxidase, subunit I [K02274; EC 7.1.1.9]
- Mmol_0554: cytochrome c oxidase, subunit II [K02275; EC 7.1.1.9]
- Mmol_0552: cytochrome c oxidase assembly protein CtaG/Cox11 [K02258]
- Mmol_0547: cytochrome oxidase assembly [K02259; EC 1.17.99.9]
- Mmol_0545: cytochrome c oxidase, cbb3-type, subunit I [K00404; EC 7.1.1.9]
- Mmol_0722: cytochrome c oxidase, cbb3-type, subunit I [K00404; EC 7.1.1.9]
- Mmol_0544: cytochrome c oxidase, cbb3-type, subunit II [K00405]
- Mmol_0721: cytochrome c oxidase, cbb3-type, subunit II [K00405]
- Mmol_0543: Cbb3-type cytochrome oxidase component [K00407]
- Mmol_0720: Cbb3-type cytochrome oxidase component [K00407]
- Mmol_0542: cytochrome c oxidase, cbb3-type, subunit III [K00406]
- Mmol_0719: cytochrome c oxidase, cbb3-type, subunit III [K00406]
- Mmol_0398: cytochrome c class I [K08738]
- Mmol_1567: cytochrome c class I [K08738]
- Mmol_1769: cytochrome c class I [K08738]
- Mmol_2333: ATP synthase F1, alpha subunit [K02111; EC 7.1.2.2, 7.2.2.1]
- Mmol_2331: ATP synthase F1, beta subunit [K02112; EC 7.1.2.2, 7.2.2.1]
- Mmol_2332: ATP synthase F1, gamma subunit [K02115]
- Mmol_2334: ATP synthase F1, delta subunit [K02113]
- Mmol_2330: ATP synthase F1, epsilon subunit [K02114]
- Mmol_2337: ATP synthase F0, A subunit [K02108]
- Mmol_2335: ATP synthase F0, B subunit [K02109]
- Mmol_2336: ATP synthase F0, C subunit [K02110]
- Mmol_1974: Inorganic diphosphatase [K01507; EC 3.6.1.1]
- Mmol_1625: Polyphosphate kinase [K00937; EC 2.7.4.1]
- Mmol_1013: protein of unknown function DUF344 [K22468; EC 2.7.4.34]

The pathway described above: Oxidative phosphorylation - Methylotenera mobilis
KEGG pathway mmb00190
Class: Metabolism > Energy metabolism

[Modules complete in this genome]
- Cytochrome c oxidase, cbb3-type (M00156)
- NADH:quinone oxidoreductase, prokaryotes (M00144)
- Succinate dehydrogenase, prokaryotes (M00149)
- Cytochrome bc1 complex respiratory unit (M00151)
- Cytochrome c oxidase, prokaryotes (M00155)
- F-type ATPase, prokaryotes and chloroplasts (M00157)
